# Coenzyme metabolism > iron-sulfur cluster assembly machinery > plastidial SUF system > transfer phase > scaffold protein (SUF-A)

Organism: Arabidopsis thaliana
Source: MapMan bin assignment (MapMan store resource 532)

Genes assigned to this bin (1):
- CPISCA (chloroplast-localized ISCA-like protein)

Identifier: 7.11.1.2.1
Parent bin: Coenzyme metabolism > iron-sulfur cluster assembly machinery > plastidial SUF system > transfer phase
